Organism: Rattus norvegicus (translated from human by orthology)
Evidence: text mining, prediction, high-throughput screens or automatic expansion of pathway diagrams; not curated as such by hand

Text-mined or predicted regulation:
Transcription factors without a cited paper, each regulates transcription of [this gene product]: Egr1, Fos [PAZAR, DoRothEA confidence D]

Target: LOC120094289
Identifier: A0A8I6A3J4